TRNA-queuosine biosynthesis in Pedobacter miscanthi

Class: tRNA modification. Proteins placed by automatic annotation (unreviewed entries).

Member: tRNA-guanosine(34) preQ1 transglycosylase (EC 2.4.2.29). Genes: tgt (DRW42_01555, A0A366LDM5)
  7-aminomethyl-7-carbaguanine + guanosine(34) in tRNA = 7-aminomethyl-7-carbaguanosine(34) in tRNA + guanine [RHEA:24104]
Member: S-adenosylmethionine:tRNA ribosyltransferase-isomerase (EC 2.4.99.17). Genes: queA (DRW42_22320, A0A366KQB2)
  7-aminomethyl-7-carbaguanosine(34) in tRNA + S-adenosyl-L-methionine = epoxyqueuosine(34) in tRNA + adenine + L-methionine + 2 H(+) [RHEA:32155]
Member: epoxyqueuosine reductase (EC 1.17.99.6). Genes: queG (DRW42_22145, A0A366KPT2)
  epoxyqueuosine(34) in tRNA + AH2 = queuosine(34) in tRNA + A + H2O [RHEA:32159]
